Pathway: Endocytosis - Toxoplasma gondii
KEGG pathway tgo04144
Organism: Toxoplasma gondii (Eukaryotes > Protists > Alveolates > Apicomplexans)
Genes are placed on KEGG's reference pathway by orthology. The organism may not use every step.
Class: Cellular Processes > Transport and catabolism

Endocytosis is a mechanism for cells to remove ligands, nutrients, and plasma membrane (PM) proteins, and lipids from the cell surface, bringing them into the cell interior. Transmembrane proteins entering through clathrin-dependent endocytosis (CDE) have sequences in their cytoplasmic domains that bind to the APs (adaptor-related protein complexes) and enable their rapid removal from the PM. In addition to APs and clathrin, there are numerous accessory proteins including dynamin. Depending on the various proteins that enter the endosome membrane, these cargoes are sorted to distinct destinations. Some cargoes, such as nutrient receptors, are recycled back to the PM. Ubiquitylated membrane proteins, such as activated growth-factor receptors, are sorted into intraluminal vesicles and eventually end up in the lysosome lumen via multivesicular endosomes (MVEs). There are distinct mechanisms of clathrin-independent endocytosis (CIE) depending upon the cargo and the cell type.

## Interactions and regulation (reference wiring, genes placed by orthology)
TGME49_315350 binds TGME49_315680 and TGME49_220460.

## Genes
TGME49_230490 (7900596): phosphatidylinositol-4-phosphate 5-kinase [K00889; EC 2.7.1.68]
TGME49_290950 (7896454): clathrin heavy chain, putative [K04646]
TGME49_221940 (7895618): adaptin n terminal region domain-containing protein [K11824]
TGME49_230920 (7898683): adaptor complexes medium subunit family protein [K11826]
TGME49_313450 (29769796): AP-2 complex subunit sigma-1, putative [K11827]
TGME49_214180 (7896849): ENTH domain-containing protein [K12471]
HSP70 (7895357): heat shock protein HSP70 [K03283]
TGME49_219290 (7893578): F-actin-capping protein subunit beta, putative [K10365]
TGME49_252490 (29769287): vacuolar protein sorting 29, putative [K18467]
TGME49_263500 (7897250): vacuolar protein sorting-associated protein 26, putative [K18466]
TGME49_242660 (7894912): vacuolar sorting protein 35, putative [K18468]
RAB7 (7899519): GTPase RAB7 [K07897; EC 3.6.5.2]
TGME49_248310 (7895938): SNF7 family protein [K12194]
TGME49_220460 (7893687): SNF7 family protein [K12191]
TGME49_315680 (7895581): vacuolar protein sorting-associated protein vps4, putative [K12196]
TGME49_315350 (7895716): SNF7 family protein [K12197]
TGME49_312660 (7900278): hypothetical protein [K19367]
TGME49_309870 (7900493): hypothetical protein [K17917]
TGME49_219720 (29768968): Ras-related protein Rab-5C, putative [K07889]
TGME49_231210 (7900581): sarcalumenin/eps15 family protein [K12483]
TGME49_271060 (7893465): Sec1 family protein [K12479]
TGME49_309220 (7895608): GTPase activating protein for Arf protein [K12486]
TGME49_225310 (7895124): ARF1-directed GTPase-activating protein, putative [K12492]
TGME49_273070 (7893496): GTPase activating protein for adp ribosylation factor, putative [K12493]
TGME49_228660 (7895111): Sec7 domain-containing protein [K18442]
